Organism: Secale cereale
Source: MapMan bin assignment (PLAZA 5.0)

Genes assigned to this bin (1):
- GWHGASIY007333

MapMan bin: Chromatin organisation > DNA methylation > RNA-independent DNA methylation > ASI1-AIPP1-EDM2 chromatin silencing regulator complex > component ASI1/IBM2
Identifier: 12.5.2.5.1
Parent bin: Chromatin organisation > DNA methylation > RNA-independent DNA methylation > ASI1-AIPP1-EDM2 chromatin silencing regulator complex
